Organism: Haematospirillum jordaniae. Proteins placed by automatic annotation (unreviewed entries).

Other members. Genes: lspA (AY555_05340, A0A143DDA1)

Pathway: lipoprotein biosynthesis (signal peptide cleavage) (protein modification) in Haematospirillum jordaniae.
